Streptococcus pneumoniae TIGR4: enzymatic reactions outside pathways, EC 3.2

Source: SPNE170187Cyc

Reactions:
- XXLG xyloglucan oligosaccharide + H2O <=> XXXG xyloglucan oligosaccharide + β-D-galactose (EC 3.2.1.23; RXN-12398)
   enzyme: beta-galactosidase, encoded by SP_0648; located in cell wall
   enzyme: Beta-galactosidase 3, encoded by SP_0060; located in cytoplasm
- XLXG xyloglucan oligosaccharide + H2O <=> XXXG xyloglucan oligosaccharide + β-D-galactose (EC 3.2.1.23; RXN-12399)
   enzyme: beta-galactosidase, encoded by SP_0648; located in cell wall
   enzyme: Beta-galactosidase 3, encoded by SP_0060; located in cytoplasm
- XLLG xyloglucan oligosaccharide + 2 H2O <=> XXXG xyloglucan oligosaccharide + 2 β-D-galactose (EC 3.2.1.23; RXN-12400)
   enzyme: beta-galactosidase, encoded by SP_0648; located in cell wall
   enzyme: Beta-galactosidase 3, encoded by SP_0060; located in cytoplasm
- chitotriose + H2O <=> N-acetyl-D-glucosamine + N,N'-diacetylchitobiose (EC 3.2.1.52; RXN-12626)
   enzyme: beta-N-acetylhexosaminidase, encoded by SP_0057; located in cell wall
- N,N'-diacetylchitobiose + H2O <=> 2 N-acetyl-D-glucosamine (EC 3.2.1.52; RXN-12625)
   enzyme: beta-N-acetylhexosaminidase, encoded by SP_0057; located in cell wall
- a glycopeptide-D-mannosyl-N4-(N-acetyl-D-glucosaminyl)2-asparagine + H2O <=> N-acetyl-D-glucosamine-asparagine + a glycopeptide-D-mannosyl-N4-N-acetyl-D-glucosamine (EC 3.2.1.96; 3.2.1.96-RXN)
   enzyme: endo-beta-N-acetylglucosaminidase, encoded by SP_0965; located in extracellular space
   enzyme: endo-beta-N-acetylglucosaminidase, encoded by SP_0498; located in cell wall
- a DNA with uracil <=> an AP (apurinic or apyrimidinic) site created by glycosylic bond cleavage + uracil (EC 3.2.2.27; RXN0-2584)
   enzyme: uracil-DNA glycosylase, encoded by SP_1169; located in cytoplasm
- a DNA containing ring-opened 7-methylguanine + H2O <=> 2,6-diamino-4-hydroxy-5-formamidopyrimidine + DNAn (EC 3.2.2.23; 3.2.2.23-RXN)
   enzyme: formamidopyrimidine-DNA glycosylase, encoded by SP_0970; located in cytoplasm
- a damaged DNA (purine or pyrimidine) <=> an AP (apurinic or apyrimidinic) site created by glycosylic bond cleavage (EC 3.2.2.23; RXN0-2602)
   enzyme: formamidopyrimidine-DNA glycosylase, encoded by SP_0970; located in cytoplasm
- arbutin-6-phosphate + H2O <=> β-D-glucose 6-phosphate + benzene-1,4-diol (EC 3.2.1.86; RXN0-5295)
   enzyme: 6-phospho-beta-glucosidase, encoded by celA (SP_0303), SP_0578; located in cytoplasm
- 6-phospho-β-D-glucosyl-(1,4)-D-glucose + H2O <=> β-D-glucose + β-D-glucose 6-phosphate (EC 3.2.1.86; 6-PHOSPHO-BETA-GLUCOSIDASE-RXN)
   enzyme: 6-phospho-beta-glucosidase, encoded by celA (SP_0303), SP_0578; located in cytoplasm
- 3'-ketolactose + H2O <=> 3-keto-β-D-galactose + β-D-glucose (EC 3.2.1.23; KETOLACTOSE-RXN)
   enzyme: beta-galactosidase, encoded by SP_0648; located in cell wall
   enzyme: Beta-galactosidase 3, encoded by SP_0060; located in cytoplasm
- salicin-6-phosphate + H2O <=> β-D-glucose 6-phosphate + salicyl alcohol (EC 3.2.1.86; RXN0-5297)
   enzyme: 6-phospho-beta-glucosidase, encoded by celA (SP_0303), SP_0578; located in cytoplasm
- methyl β-D-glucoside 6-phosphate + H2O => β-D-glucose 6-phosphate + methanol (EC 3.2.1.86; RXN0-6994)
   enzyme: 6-phospho-beta-glucosidase, encoded by celA (SP_0303), SP_0578; located in cytoplasm
- a β-D-galactoside + H2O <=> a non galactosylated galactose acceptor + β-D-galactose (EC 3.2.1.23; 3.2.1.23-RXN)
   enzyme: beta-galactosidase, encoded by SP_0648; located in cell wall
   enzyme: Beta-galactosidase 3, encoded by SP_0060; located in cytoplasm
- lactose <=> allolactose (EC 3.2.1; RXN0-5363)
   enzyme: beta-galactosidase, encoded by SP_0648; located in cell wall
   enzyme: Beta-galactosidase 3, encoded by SP_0060; located in cytoplasm
- stachyose + H2O <=> raffinose + α-D-galactose (EC 3.2.1.22; RXN-11501)
   enzyme: alpha-galactosidase, encoded by SP_1898; located in cytoplasm
- an α-D-galactoside + H2O <=> α-D-galactose + an organic molecule (EC 3.2.1.22; RXN-12088)
   enzyme: alpha-galactosidase, encoded by SP_1898; located in cytoplasm
- raffinose + H2O <=> α-D-galactose + sucrose (EC 3.2.1; RXN-11502)
   enzyme: alpha-galactosidase, encoded by SP_1898; located in cytoplasm
- UDP-N-acetyl-α-D-glucosamine + H2O <=> N-acetyl-α-D-mannosamine + uridine-5'-diphosphate + H+ (EC 3.2.1.183; RXN-9987)
   enzyme: UDP-N-acetylglucosamine 2-epimerase, encoded by SP_0360; located in cytoplasm
   enzyme: UDP-N-acetylglucosamine-2-epimerase, encoded by SP_0357; located in cytoplasm
- a dextran + H2O <=> n glucose (EC 3.2.1.70; 3.2.1.70-RXN)
   enzyme: glucan 1,6-alpha-glucosidase, encoded by SP_0342; located in cytoplasm
- hyaluronan + n H2O <=> n hyaluronate β1,4 oligosaccharide (EC 3.2.1.36; 3.2.1.36-RXN)
   enzyme: hyaluronidase, encoded by SP_0314; located in cell wall
- dermatan sulfate + n H2O <=> n dermatan sulfate disaccharide (EC 3.2.1.35; RXN-11618)
   enzyme: hyaluronidase, encoded by SP_0314; located in cell wall
- chondroitin sulfate + n H2O => n chondroitin sulfate disaccharide (EC 3.2.1.35; RXN-11620)
   enzyme: hyaluronidase, encoded by SP_0314; located in cell wall
- hyaluronan + n H2O <=> n hyaluronate (EC 3.2.1.35; 3.2.1.35-RXN)
   enzyme: hyaluronidase, encoded by SP_0314; located in cell wall
- a sialyloligosaccharide + H2O <=> an oligosaccharide + N-acetylneuraminate (EC 3.2.1.18; 3.2.1.18-RXN)
   enzyme: neuraminidase B, encoded by SP_1687; located in extracellular space
   enzyme: neuraminidase, encoded by SP_1326; located in extracellular space
- starch + n H2O <=> a large-branched glucan (EC 3.2.1.1; RXN-1823)
   enzyme: alpha-amylase, encoded by SP_1382; located in extracellular space
- a 1,4-α-D-glucan + H2O <=> a 1,4-α-D-glucan + maltopentaose (EC 3.2.1.1; ALPHA-AMYL-RXN)
   enzyme: alpha-amylase, encoded by SP_1382; located in extracellular space
- a long-linear glucan + n H2O <=> n short glucan (EC 3.2.1.1; RXN-1825)
   enzyme: alpha-amylase, encoded by SP_1382; located in extracellular space
- a 1,4-α-D-glucan + n H2O <=> a 1,4-α-D-glucan + maltohexaose (EC 3.2.1.1; RXN0-5181)
   enzyme: alpha-amylase, encoded by SP_1382; located in extracellular space
- starch + H2O <=> β-maltose + glucose (EC 3.2.1.1; 3.2.1.1-RXN)
   enzyme: alpha-amylase, encoded by SP_1382; located in extracellular space
- a peptidoglycan + H2O <=> a peptidoglycan with cleaved N-acetyl-glucosamine + N-acetyl-D-glucosamine (EC 3.2.1.17; 3.2.1.17-RXN)
   enzyme: lysozyme, encoded by lytC (SP_1573); located in extracellular space
- pullulan + n H2O <=> n maltotriose (EC 3.2.1.41; RXN-12302)
   enzyme: pullulanase, encoded by SP_1118; located in cytoplasm
- a large-branched glucan + n H2O <=> n long-linear glucan (EC 3.2.1.41; RXN-1824)
   enzyme: pullulanase, encoded by SP_1118; located in cytoplasm
- a DNA with alkylated adenine + H2O <=> a DNA containing a purinic site + 3-methyladenine (EC 3.2.2.20; RXN0-5189)
   enzyme: DNA-3-methyladenine glycosylase I, encoded by SP_0180; located in cytoplasm
- an N-acetyl-β-D-galactosalaminyl-[glycan] + H2O <=> a glycan + N-acetyl-β-D-galactosamine (EC 3.2.1.52; RXN-11622)
   enzyme: beta-N-acetylhexosaminidase, encoded by SP_0057; located in cell wall
- a 6-phospho-β-D-galactoside + H2O <=> D-galactose 6-phosphate + an alcohol (EC 3.2.1.85; 6-PHOSPHO-BETA-GALACTOSIDASE-RXN)
   enzyme: 6-phospho-beta-galactosidase, encoded by SP_0477, SP_1184; located in cytoplasm
- N-acetyl-β-D-glucosamine(anhydrous)-N-acetylmuramate + H2O <=> N-acetyl-β-D-glucosamine + 1,6-anhydro-N-acetyl-β-muramate (EC 3.2.1.52; RXN0-5226)
   enzyme: beta-N-acetylhexosaminidase, encoded by SP_0057; located in cell wall
- an N-acetyl-β-D-hexosaminide + H2O <=> an N-acetyl-β-D-hexosamine + an alcohol (EC 3.2.1.52; 3.2.1.52-RXN)
   enzyme: beta-N-acetylhexosaminidase, encoded by SP_0057; located in cell wall
